Pyruvate metabolism in Actinomyces hongkongensis HKU8
Subsystem of AGORA2 Actinomyces hongkongensis HKU8, a genome-scale metabolic model of Actinomyces hongkongensis HKU8, version 2.01. It holds 12 reactions and 9 genes.

reaction | equation | compartment | EC | gene rule | PMID
acetate kinase | Acetate + ATP ⇌ Acetyl phosphate + ADP | cytosol | 2.7.2.1 | BH719_RS04050 | -
phosphotransacetylase | Acetyl-CoA + phosphate ⇌ Acetyl phosphate + CoA | cytosol | 2.3.1.8 | BH719_RS04045 | -
2-Oxogluterate synthase | CO2 + NADH + Succinyl-CoA → 2-Oxoglutarate + CoA + NAD+ | cytosol | 1.2.4.2, 1.8.1.4, 2.3.1.61 | BH719_RS03210 or BH719_RS03210 | -
alcohol dehydrogenase (glycerol) | D-Glyceraldehyde + H+ + NADH ⇌ Glycerol + NAD+ | cytosol | 1.1.1.1 | BH719_RS02705 | -
Dihydroxyacetone phosphotransferase | glycerone + Phosphoenolpyruvate → Dihydroxyacetone phosphate + Pyruvate | cytosol | 2.7.1.121 | BH719_RS01565 | -
D-Lactate Dehydrogenase | D-lactate + NAD+ ⇌ H+ + NADH + Pyruvate | cytosol | 1.1.1.28 | - | -
pyruvate formate lyase | CoA + Pyruvate → Acetyl-CoA + Formate | cytosol | 2.3.1.54 | - | -
Hydroxyacylglutathione Hydrolase | H2O + (R)-S-lactoylglutathionate(1-) → Reduced glutathione + H+ + D-lactate | cytosol | 3.1.2.6 | BH719_RS01075 or BH719_RS03975 | -
L-Lactate dehydrogenase, irreversible | 2 Ferricytochrome c + L-lactate → 2 Ferrocytochrome C + 2 H+ + Pyruvate | cytosol | - | BH719_RS02080 | -
L-Lactate dehydrogenase (ubiquinone) | L-lactate + Ubiquinone-8 → Pyruvate + Ubiquinol-8 | cytosol | 1.1.2.3 | BH719_RS02080 | -
L-Lactate dehydrogenase (menaquinone) | L-lactate + Menaquinone 8 → Menaquinol 8 + Pyruvate | cytosol | 1.1.2.3 | BH719_RS02080 | -
Malic Enzyme (NADP) | L-malate + NADP+ → CO2 + NADPH + Pyruvate | cytosol | 1.1.1.40 | BH719_RS02315 | -